Phenylalanine, tyrosine and tryptophan biosynthesis - Breoghania sp. L-A4
KEGG pathway brn00400
Organism: Breoghania sp. L-A4 (Prokaryotes > Bacteria > Alphaproteobacteria > Breoghania)
Projected from a reference pathway through KEGG orthologs, so not all of it need apply to this organism.
Class: Metabolism > Amino acid metabolism

Shikimate pathway, phosphoenolpyruvate + erythrose-4P => chorismate (module M00022, complete in this genome)
1. Phosphoenolpyruvate + D-Erythrose 4-phosphate => 2-Dehydro-3-deoxy-D-arabino-heptonate 7-phosphate. Phosphoenolpyruvate + D-Erythrose 4-phosphate + H2O <=> 2-Dehydro-3-deoxy-D-arabino-heptonate 7-phosphate + Orthophosphate (R01826, EC 2.5.1.54). Catalysed by 3-deoxy-7-phosphoheptulonate synthase: D1F64_09900.
2. 2-Dehydro-3-deoxy-D-arabino-heptonate 7-phosphate => 3-Dehydroquinate. 2-Dehydro-3-deoxy-D-arabino-heptonate 7-phosphate <=> 3-Dehydroquinate + Orthophosphate (R03083, EC 4.2.3.4). Catalysed by 3-dehydroquinate synthase: D1F64_14395, D1F64_22745.
3. 3-Dehydroquinate <=> 3-Dehydroshikimate. 3-Dehydroquinate <=> 3-Dehydroshikimate + H2O (R03084, EC 4.2.1.10). Catalysed by 3-dehydroquinate dehydratase II: aroQ (D1F64_09695), aroQ (D1F64_12895).
4. 3-Dehydroshikimate <=> Shikimate. Shikimate + NADP+ <=> 3-Dehydroshikimate + NADPH + H+ (R02413, EC 1.1.1.25). Catalysed by shikimate dehydrogenase: D1F64_00515, D1F64_18030.
5. Shikimate => Shikimate 3-phosphate. ATP + Shikimate <=> ADP + Shikimate 3-phosphate (R02412, EC 2.7.1.71). Catalysed by shikimate kinase: D1F64_22750.
6. Shikimate 3-phosphate <=> 5-O-(1-Carboxyvinyl)-3-phosphoshikimate. Phosphoenolpyruvate + Shikimate 3-phosphate <=> Orthophosphate + 5-O-(1-Carboxyvinyl)-3-phosphoshikimate (R03460, EC 2.5.1.19). Catalysed by 3-phosphoshikimate 1-carboxyvinyltransferase: aroA (D1F64_02040).
7. 5-O-(1-Carboxyvinyl)-3-phosphoshikimate => Chorismate. 5-O-(1-Carboxyvinyl)-3-phosphoshikimate <=> Chorismate + Orthophosphate (R01714, EC 4.2.3.5). Catalysed by chorismate synthase: D1F64_05295.

Tryptophan biosynthesis, chorismate => tryptophan (module M00023, partly present)
1. Chorismate => Anthranilate. Reaction R00985 or R00986. No gene is listed for this step.
2. Anthranilate <=> N-(5-Phospho-D-ribosyl)anthranilate. N-(5-Phospho-D-ribosyl)anthranilate + Diphosphate <=> Anthranilate + 5-Phospho-alpha-D-ribose 1-diphosphate (R01073, EC 2.4.2.18). Catalysed by anthranilate phosphoribosyltransferase: trpD (D1F64_10615).
3. N-(5-Phospho-D-ribosyl)anthranilate <=> 1-(2-Carboxyphenylamino)-1-deoxy-D-ribulose 5-phosphate (R03509, EC 5.3.1.24). Catalysed by phosphoribosylanthranilate isomerase: D1F64_01075.
4. 1-(2-Carboxyphenylamino)-1-deoxy-D-ribulose 5-phosphate <=> Indoleglycerol phosphate. 1-(2-Carboxyphenylamino)-1-deoxy-D-ribulose 5-phosphate <=> Indoleglycerol phosphate + CO2 + H2O (R03508, EC 4.1.1.48). Catalysed by indole-3-glycerol phosphate synthase: trpC (D1F64_10610).
5. Indoleglycerol phosphate <=> L-Tryptophan. L-Serine + Indoleglycerol phosphate <=> L-Tryptophan + D-Glyceraldehyde 3-phosphate + H2O (R02722, EC 4.2.1.20). Catalysed by tryptophan synthase alpha chain: D1F64_01055; tryptophan synthase beta chain: trpB (D1F64_01070).

Tyrosine biosynthesis, chorismate => arogenate => tyrosine (module M00040, partly present)
1. Chorismate <=> Prephenate (R01715, EC 5.4.99.5). Catalysed by chorismate mutase / prephenate dehydratase: D1F64_00710.
2. Prephenate => L-Arogenate. Reaction R01731. No gene is listed for this step.
3. L-Arogenate => L-Tyrosine. L-Arogenate + NAD+ <=> L-Tyrosine + CO2 + NADH + H+ (R00732, EC 1.3.1.43). Catalysed by cyclohexadieny/prephenate dehydrogenase: D1F64_00720.

Further reactions
- Prephenate => Phenylpyruvate. Prephenate <=> Phenylpyruvate + H2O + CO2 (R01373, EC 4.2.1.51). Catalysed by prephenate dehydratase: D1F64_01730; chorismate mutase / prephenate dehydratase: D1F64_00710.
- Phenylpyruvate <=> L-Phenylalanine. L-Phenylalanine + 2-Oxoglutarate <=> Phenylpyruvate + L-Glutamate (R00694, EC 2.6.1.1, 2.6.1.9). Catalysed by aspartate aminotransferase: D1F64_21180; histidinol-phosphate aminotransferase: D1F64_00715.
- Prephenate <=> 3-(4-Hydroxyphenyl)pyruvate. Prephenate + NAD+ <=> 3-(4-Hydroxyphenyl)pyruvate + CO2 + NADH + H+ (R01728, EC 1.3.1.12). Catalysed by cyclohexadieny/prephenate dehydrogenase: D1F64_00720.
- 3-(4-Hydroxyphenyl)pyruvate <=> L-Tyrosine. L-Tyrosine + 2-Oxoglutarate <=> 3-(4-Hydroxyphenyl)pyruvate + L-Glutamate (R00734, EC 2.6.1.1, 2.6.1.9). Catalysed by aspartate aminotransferase: D1F64_21180; histidinol-phosphate aminotransferase: D1F64_00715.
- L-Arogenate => L-Phenylalanine. L-Arogenate <=> L-Phenylalanine + H2O + CO2 (R00691, EC 4.2.1.51). Catalysed by prephenate dehydratase: D1F64_01730; chorismate mutase / prephenate dehydratase: D1F64_00710.
- 3-Dehydroshikimate => 3,4-Dihydroxybenzoate. 3-Dehydroshikimate <=> 3,4-Dihydroxybenzoate + H2O (R01627, EC 4.2.1.118). Catalysed by 3-dehydroshikimate dehydratase: D1F64_12905.
- Indoleglycerol phosphate <=> Indole. Indoleglycerol phosphate <=> Indole + D-Glyceraldehyde 3-phosphate (R02340, EC 4.2.1.20). Catalysed by tryptophan synthase alpha chain: D1F64_01055; tryptophan synthase beta chain: trpB.
- Indole => L-Tryptophan. L-Serine + Indole <=> L-Tryptophan + H2O (R00674, EC 4.2.1.20). Catalysed by tryptophan synthase alpha chain: D1F64_01055; tryptophan synthase beta chain: trpB.
- L-Phenylalanine => L-Tyrosine. Tetrahydrobiopterin + L-Phenylalanine + Oxygen <=> Dihydrobiopterin + L-Tyrosine + H2O (R01795, EC 1.14.16.1). Catalysed by phenylalanine-4-hydroxylase: phhA (D1F64_18590).

Modules complete in this genome
- Shikimate pathway, phosphoenolpyruvate + erythrose-4P => chorismate (M00022)
